Organism: Rhodobacter aestuarii. Proteins placed by automatic annotation (unreviewed entries).

Member: 3-hydroxyacyl-CoA dehydrogenase (EC 1.1.1.35). Genes: SAMN05421580_107183 (A0A1N7ND20)
  a (3S)-3-hydroxyacyl-CoA + NAD(+) = a 3-oxoacyl-CoA + NADH + H(+) [RHEA:22432]
Other members. Genes: SAMN05421580_102223 (A0A1N7K307)

Pathway: fatty acid beta-oxidation (lipid metabolism) in Rhodobacter aestuarii.
